Ascorbate and aldarate metabolism - Thermobispora bispora
KEGG pathway tbi00053
Organism: Thermobispora bispora (Prokaryotes > Bacteria > Actinomycetota > Thermobispora)
Genes are placed on KEGG's reference pathway by orthology. The organism may not use every step.
Class: Metabolism > Carbohydrate metabolism

Reactions:
* UDP-glucose => UDP-glucuronate. UDP-glucose + H2O + 2 NAD+ <=> UDP-glucuronate + 2 NADH + 2 H+ (R00286, EC 1.1.1.22). Catalysed by UDPglucose 6-dehydrogenase: Tbis_0713.
* D-Glucuronolactone <=> D-Glucarate. D-Glucuronolactone + NAD+ + 2 H2O <=> D-Glucarate + NADH + H+ (R02957, EC 1.2.1.3). Catalysed by aldehyde dehydrogenase (NAD+): Tbis_0364, Tbis_2533.
* D-Glucarate <=> 5-Dehydro-4-deoxy-D-glucarate. D-Glucarate <=> 5-Dehydro-4-deoxy-D-glucarate + H2O (R02752, EC 4.2.1.40). Catalysed by glucarate dehydratase: Tbis_1083.
* 5-Dehydro-4-deoxy-D-glucarate <=> 2,5-Dioxopentanoate. 5-Dehydro-4-deoxy-D-glucarate <=> 2,5-Dioxopentanoate + H2O + CO2 (R02279, EC 4.2.1.41). Catalysed by 5-dehydro-4-deoxyglucarate dehydratase: Tbis_1084.
* 2,5-Dioxopentanoate <=> 2-Oxoglutarate. 2,5-Dioxopentanoate + NADP+ + H2O <=> 2-Oxoglutarate + NADPH + H+ (R00264, EC 1.2.1.3). Catalysed by aldehyde dehydrogenase (NAD+): Tbis_0364, Tbis_2533.
* D-Glucarate <=> 2-Dehydro-3-deoxy-D-glucarate. D-Glucarate <=> 2-Dehydro-3-deoxy-D-glucarate + H2O (R08056, EC 4.2.1.40). Catalysed by glucarate dehydratase: Tbis_1083.
* D-Galacturonate => D-Galactaro-1,5-lactone. D-Galacturonate + NAD+ <=> D-Galactaro-1,5-lactone + NADH + H+ (R10841, EC 1.1.1.203). Catalysed by uronate dehydrogenase: Tbis_1085.
* 3-Dehydro-L-gulonate => 3-Dehydro-L-gulonate 6-phosphate. 3-Dehydro-L-gulonate + ATP <=> 3-Dehydro-L-gulonate 6-phosphate + ADP (R07127, EC 2.7.1.53). Catalysed by L-xylulokinase: Tbis_1199.
